N(7)-methylguanine-tRNA biosynthesis in Hyaloscypha hepaticicola

Class: tRNA modification. Proteins placed by automatic annotation (unreviewed entries).

Member: tRNA (guanine(46)-N(7))-methyltransferase (EC 2.1.1.33). Genes: TRM8 (NA56DRAFT_644532, A0A2J6Q9L4)
  guanosine(46) in tRNA + S-adenosyl-L-methionine = N(7)-methylguanosine(46) in tRNA + S-adenosyl-L-homocysteine [RHEA:42708]
Other members. Genes: NA56DRAFT_577833 (A0A2J6PV94)
